Mycoplasmopsis bovis L15762

Carbohydrate-active enzymes of this genome, by CAZy family (locus or protein name [GenBank protein]).
Taxonomy ID: 28903
Lineage: cellular organisms; Bacteria; Bacillati; Mycoplasmatota; Mycoplasmoidales; Metamycoplasmataceae; Mycoplasmopsis
GlycosylTransferases (GT) in 3 proteins

GT2 (3): L8F44_01990 [UTW25674.1]; L8F44_01660 [UTW25614.1]; L8F44_00325 [UTW25369.1]